Pathway: Terpenoid backbone biosynthesis - Microbacterium paraoxydans
KEGG pathway mpao00900
Organism: Microbacterium paraoxydans (Prokaryotes > Bacteria > Actinomycetota > Microbacterium)
Projected from a reference pathway through KEGG orthologs, so not all of it need apply to this organism.
Class: Metabolism > Metabolism of terpenoids and polyketides

C5 isoprenoid biosynthesis, non-mevalonate pathway (module M00096, complete in this genome):
(1) D-Glyceraldehyde 3-phosphate + Pyruvate <=> 1-Deoxy-D-xylulose 5-phosphate. Pyruvate + D-Glyceraldehyde 3-phosphate <=> 1-Deoxy-D-xylulose 5-phosphate + CO2 (R05636, EC 2.2.1.7). Catalysed by 1-deoxy-D-xylulose-5-phosphate synthase: IZR02_08720.
(2) 1-Deoxy-D-xylulose 5-phosphate => 2-C-Methyl-D-erythritol 4-phosphate. 2-C-Methyl-D-erythritol 4-phosphate + NADP+ <=> 1-Deoxy-D-xylulose 5-phosphate + NADPH + H+ (R05688, EC 1.1.1.267). Catalysed by 1-deoxy-D-xylulose-5-phosphate reductoisomerase: IZR02_06595.
(3) 2-C-Methyl-D-erythritol 4-phosphate => 4-(Cytidine 5'-diphospho)-2-C-methyl-D-erythritol. 2-C-Methyl-D-erythritol 4-phosphate + CTP <=> 4-(Cytidine 5'-diphospho)-2-C-methyl-D-erythritol + Diphosphate (R05633, EC 2.7.7.60). Catalysed by 2-C-methyl-D-erythritol 4-phosphate cytidylyltransferase / 2-C-methyl-D-erythritol 2,4-cyclodiphosphate synthase: ispD (IZR02_12275).
(4) 4-(Cytidine 5'-diphospho)-2-C-methyl-D-erythritol => 2-Phospho-4-(cytidine 5'-diphospho)-2-C-methyl-D-erythritol. 4-(Cytidine 5'-diphospho)-2-C-methyl-D-erythritol + ATP <=> 2-Phospho-4-(cytidine 5'-diphospho)-2-C-methyl-D-erythritol + ADP (R05634, EC 2.7.1.148). Catalysed by 4-diphosphocytidyl-2-C-methyl-D-erythritol kinase: IZR02_11705.
(5) 2-Phospho-4-(cytidine 5'-diphospho)-2-C-methyl-D-erythritol => 2-C-Methyl-D-erythritol 2,4-cyclodiphosphate. 2-Phospho-4-(cytidine 5'-diphospho)-2-C-methyl-D-erythritol <=> 2-C-Methyl-D-erythritol 2,4-cyclodiphosphate + CMP (R05637, EC 4.6.1.12). Catalysed by 2-C-methyl-D-erythritol 4-phosphate cytidylyltransferase / 2-C-methyl-D-erythritol 2,4-cyclodiphosphate synthase: ispD.
(6) 2-C-Methyl-D-erythritol 2,4-cyclodiphosphate => 1-Hydroxy-2-methyl-2-butenyl 4-diphosphate. 2-C-Methyl-D-erythritol 2,4-cyclodiphosphate + 2 Reduced ferredoxin <=> 1-Hydroxy-2-methyl-2-butenyl 4-diphosphate + H2O + 2 Oxidized ferredoxin (R08689, EC 1.17.7.1). Catalysed by (E)-4-hydroxy-3-methylbut-2-enyl-diphosphate synthase: ispG (IZR02_06625). Alternatively: 1-Hydroxy-2-methyl-2-butenyl 4-diphosphate + H2O + Oxidized flavodoxin <=> 2-C-Methyl-D-erythritol 2,4-cyclodiphosphate + Reduced flavodoxin (R10859, EC 1.17.7.3). Catalysed by (E)-4-hydroxy-3-methylbut-2-enyl-diphosphate synthase: ispG.
(7) 1-Hydroxy-2-methyl-2-butenyl 4-diphosphate => Isopentenyl diphosphate. 1-Hydroxy-2-methyl-2-butenyl 4-diphosphate + 2 Reduced ferredoxin + 2 H+ <=> Isopentenyl diphosphate + 2 Oxidized ferredoxin + H2O (R05884, EC 1.17.7.4). Catalysed by 4-hydroxy-3-methylbut-2-en-1-yl diphosphate reductase: IZR02_05205.
(8) Isopentenyl diphosphate <=> Dimethylallyl diphosphate (R01123, EC 5.3.3.2). Catalysed by isopentenyl-diphosphate Delta-isomerase: idi (IZR02_12070).

C10-C20 isoprenoid biosynthesis, bacteria (module M00364, complete in this genome):
(1) Dimethylallyl diphosphate + Isopentenyl diphosphate => Geranyl diphosphate. Dimethylallyl diphosphate + Isopentenyl diphosphate <=> Diphosphate + Geranyl diphosphate (R01658, EC 2.5.1.1). Catalysed by geranylgeranyl diphosphate synthase, type I: IZR02_10340; geranylgeranyl diphosphate synthase, type II: IZR02_12075.
(2) Geranyl diphosphate + Isopentenyl diphosphate => trans,trans-Farnesyl diphosphate. Geranyl diphosphate + Isopentenyl diphosphate <=> Diphosphate + trans,trans-Farnesyl diphosphate (R02003, EC 2.5.1.10). Catalysed by geranylgeranyl diphosphate synthase, type I: IZR02_10340; geranylgeranyl diphosphate synthase, type II: IZR02_12075.
(3) trans,trans-Farnesyl diphosphate + Isopentenyl diphosphate => Geranylgeranyl diphosphate. trans,trans-Farnesyl diphosphate + Isopentenyl diphosphate <=> Diphosphate + Geranylgeranyl diphosphate (R02061, EC 2.5.1.29). Catalysed by geranylgeranyl diphosphate synthase, type I: IZR02_10340; geranylgeranyl diphosphate synthase, type II: IZR02_12075.

Further reactions:
* Acetyl-CoA <=> Acetoacetyl-CoA. 2 Acetyl-CoA <=> CoA + Acetoacetyl-CoA (R00238, EC 2.3.1.9). Catalysed by acetyl-CoA C-acetyltransferase: IZR02_07120.
* Geranyl diphosphate + Isopentenyl diphosphate => 2-cis,6-trans-Farnesyl diphosphate. Geranyl diphosphate + Isopentenyl diphosphate <=> 2-cis,6-trans-Farnesyl diphosphate + Diphosphate (R08528, EC 2.5.1.68). Catalysed by short-chain Z-isoprenyl diphosphate synthase: IZR02_05160.
* 1-Hydroxy-2-methyl-2-butenyl 4-diphosphate => Dimethylallyl diphosphate. Dimethylallyl diphosphate + 2 Oxidized ferredoxin + H2O <=> 1-Hydroxy-2-methyl-2-butenyl 4-diphosphate + 2 Reduced ferredoxin + 2 H+ (R08210, EC 1.17.7.4). Catalysed by 4-hydroxy-3-methylbut-2-en-1-yl diphosphate reductase: IZR02_05205.
* trans,trans-Farnesyl diphosphate => di-trans,poly-cis-Undecaprenyl diphosphate. trans,trans-Farnesyl diphosphate + 8 Isopentenyl diphosphate <=> di-trans,poly-cis-Undecaprenyl diphosphate + 8 Diphosphate (R06447, EC 2.5.1.31). Catalysed by undecaprenyl diphosphate synthase: IZR02_09415.

Modules complete in this genome:
* C10-C20 isoprenoid biosynthesis, bacteria (M00364)
* C10-C20 isoprenoid biosynthesis, archaea (M00365)
* C5 isoprenoid biosynthesis, non-mevalonate pathway (M00096)
